Organism: Tepidimonas fonticaldi. Proteins placed by automatic annotation (unreviewed entries).

Member: molybdopterin synthase (EC 2.8.1.12). Genes: A9O67_11225 (A0A1A6DZA4)
  2 [molybdopterin-synthase sulfur-carrier protein]-C-terminal-Gly-aminoethanethioate + cyclic pyranopterin phosphate + H2O = molybdopterin + 2 [molybdopterin-synthase sulfur-carrier protein]-C-terminal Gly-Gly + 2 H(+) [RHEA:26333]
Member: molybdopterin adenylyltransferase (EC 2.7.7.75). Genes: A9O67_05600 (A0A1A6DUN5)
  molybdopterin + ATP + H(+) = adenylyl-molybdopterin + diphosphate [RHEA:31331]
Member: molybdopterin molybdotransferase (EC 2.10.1.1). Genes: A9O67_06920 (A0A1A6DV97), A9O67_11235 (A0A1A6DYG8)
  adenylyl-molybdopterin + molybdate = Mo-molybdopterin + AMP + H(+) [RHEA:35047]
Member: GTP 3',8-cyclase (EC 4.1.99.22). Genes: moaA (A9O67_06930, A0A1A6DVJ8)
  GTP + AH2 + S-adenosyl-L-methionine = (8S)-3',8-cyclo-7,8-dihydroguanosine 5'-triphosphate + 5'-deoxyadenosine + L-methionine + A + H(+) [RHEA:49576]
Member: cyclic pyranopterin monophosphate synthase (EC 4.6.1.17). Genes: moaC (A9O67_01095, A0A1A6DXJ3)
  (8S)-3',8-cyclo-7,8-dihydroguanosine 5'-triphosphate = cyclic pyranopterin phosphate + diphosphate [RHEA:49580]

Pathway: molybdopterin biosynthesis (cofactor biosynthesis) in Tepidimonas fonticaldi.
